A KEGG organism pathway
Organism: Perca flavescens (yellow perch) (Eukaryotes > Animals > Fishes > other Teleostei)
The steps and any description are KEGG's general ones. This genome's genes are matched to them by orthology.

Reaction sequence 1 (genes listed for only part of it):
Step 1: 5-Phospho-alpha-D-ribose 1-diphosphate + L-Glutamine => 5-Phosphoribosylamine. 5-Phosphoribosylamine + Diphosphate + L-Glutamate <=> L-Glutamine + 5-Phospho-alpha-D-ribose 1-diphosphate + H2O (R01072, EC 2.4.2.14). Catalysed by amidophosphoribosyltransferase: ppat (114562115).
Step 2: 5-Phosphoribosylamine => 5'-Phosphoribosylglycinamide. ATP + 5-Phosphoribosylamine + Glycine <=> ADP + Orthophosphate + 5'-Phosphoribosylglycinamide (R04144, EC 6.3.4.13). Catalysed by phosphoribosylamine--glycine ligase / phosphoribosylglycinamide formyltransferase / phosphoribosylformylglycinamidine cyclo-ligase: gart (114550974).
Step 3: 5'-Phosphoribosylglycinamide => 5'-Phosphoribosyl-N-formylglycinamide. 10-Formyltetrahydrofolate + 5'-Phosphoribosylglycinamide <=> Tetrahydrofolate + 5'-Phosphoribosyl-N-formylglycinamide (R04325, EC 2.1.2.2). Catalysed by phosphoribosylamine--glycine ligase / phosphoribosylglycinamide formyltransferase / phosphoribosylformylglycinamidine cyclo-ligase: gart.
Step 4: 5'-Phosphoribosyl-N-formylglycinamide => 2-(Formamido)-N1-(5'-phosphoribosyl)acetamidine. ATP + 5'-Phosphoribosyl-N-formylglycinamide + L-Glutamine + H2O <=> ADP + Orthophosphate + 2-(Formamido)-N1-(5'-phosphoribosyl)acetamidine + L-Glutamate (R04463, EC 6.3.5.3). Catalysed by phosphoribosylformylglycinamidine synthase: pfas (114561074).
Step 5: 2-(Formamido)-N1-(5'-phosphoribosyl)acetamidine => Aminoimidazole ribotide. ATP + 2-(Formamido)-N1-(5'-phosphoribosyl)acetamidine <=> ADP + Orthophosphate + Aminoimidazole ribotide (R04208, EC 6.3.3.1). Catalysed by phosphoribosylamine--glycine ligase / phosphoribosylglycinamide formyltransferase / phosphoribosylformylglycinamidine cyclo-ligase: gart.
Step 6: Aminoimidazole ribotide => 5-Carboxyamino-1-(5-phospho-D-ribosyl)imidazole. Reaction R07404. No gene is listed for this step.
Step 7: 5-Carboxyamino-1-(5-phospho-D-ribosyl)imidazole <=> 1-(5-Phospho-D-ribosyl)-5-amino-4-imidazolecarboxylate. Reaction R07405. No gene is listed for this step.
Alternative to steps 6-7: Aminoimidazole ribotide <=> 1-(5-Phospho-D-ribosyl)-5-amino-4-imidazolecarboxylate. 1-(5-Phospho-D-ribosyl)-5-amino-4-imidazolecarboxylate <=> Aminoimidazole ribotide + CO2 (R04209, EC 4.1.1.21). Catalysed by phosphoribosylaminoimidazole carboxylase / phosphoribosylaminoimidazole-succinocarboxamide synthase: paics (114562112).
Step 8: 1-(5-Phospho-D-ribosyl)-5-amino-4-imidazolecarboxylate <=> 1-(5'-Phosphoribosyl)-5-amino-4-(N-succinocarboxamide)-imidazole. ATP + 1-(5-Phospho-D-ribosyl)-5-amino-4-imidazolecarboxylate + L-Aspartate <=> ADP + Orthophosphate + 1-(5'-Phosphoribosyl)-5-amino-4-(N-succinocarboxamide)-imidazole (R04591, EC 6.3.2.6). Catalysed by phosphoribosylaminoimidazole carboxylase / phosphoribosylaminoimidazole-succinocarboxamide synthase: paics.
Step 9: 1-(5'-Phosphoribosyl)-5-amino-4-(N-succinocarboxamide)-imidazole <=> 1-(5'-Phosphoribosyl)-5-amino-4-imidazolecarboxamide. 1-(5'-Phosphoribosyl)-5-amino-4-(N-succinocarboxamide)-imidazole <=> Fumarate + 1-(5'-Phosphoribosyl)-5-amino-4-imidazolecarboxamide (R04559, EC 4.3.2.2). Catalysed by adenylosuccinate lyase: adsl (114569557).
Step 10: 1-(5'-Phosphoribosyl)-5-amino-4-imidazolecarboxamide => 1-(5'-Phosphoribosyl)-5-formamido-4-imidazolecarboxamide. 10-Formyltetrahydrofolate + 1-(5'-Phosphoribosyl)-5-amino-4-imidazolecarboxamide <=> Tetrahydrofolate + 1-(5'-Phosphoribosyl)-5-formamido-4-imidazolecarboxamide (R04560, EC 2.1.2.3). Catalysed by phosphoribosylaminoimidazolecarboxamide formyltransferase / IMP cyclohydrolase: atic (114560515).
Step 11: 1-(5'-Phosphoribosyl)-5-formamido-4-imidazolecarboxamide <=> IMP. IMP + H2O <=> 1-(5'-Phosphoribosyl)-5-formamido-4-imidazolecarboxamide (R01127, EC 3.5.4.10). Catalysed by phosphoribosylaminoimidazolecarboxamide formyltransferase / IMP cyclohydrolase: atic.

Reaction sequence 2:
Step 1: IMP => N6-(1,2-Dicarboxyethyl)-AMP. GTP + IMP + L-Aspartate <=> GDP + Orthophosphate + N6-(1,2-Dicarboxyethyl)-AMP (R01135, EC 6.3.4.4). Catalysed by adenylosuccinate synthase: adss1 (114547357), adss2l (114566942), adss2 (114572025).
Step 2: N6-(1,2-Dicarboxyethyl)-AMP => AMP. N6-(1,2-Dicarboxyethyl)-AMP <=> Fumarate + AMP (R01083, EC 4.3.2.2). Catalysed by adenylosuccinate lyase: adsl.
Step 3: AMP <=> ADP. ATP + AMP <=> 2 ADP (R00127, EC 2.7.4.3). Catalysed by adenylate kinase: ak7b (114546546), ak8 (114555755), ak4 (114562105), ak5 (114565524), ak2 (114568323), ak1 (114571136), 114573351; adenylate kinase: ak6 (114555096); adenylate/nucleoside-diphosphate kinase: ak9 (114572925). Alternatively: Nucleoside triphosphate + AMP <=> NDP + ADP (R00333, EC 2.7.4.10). Catalysed by nucleoside-triphosphate--adenylate kinase: ak3 (114570607).
Step 4: ADP <=> ATP. ATP + NDP <=> ADP + Nucleoside triphosphate (R00331, EC 2.7.4.6). Catalysed by nucleoside-diphosphate kinase: 114547964, nme7 (114562155), nme4 (114569043), 114569211, nme3 (114569580), nme6 (114572817); adenylate/nucleoside-diphosphate kinase: ak9.

Reaction sequence 3:
Step 1: IMP => Xanthosine 5'-phosphate. IMP + NAD+ + H2O <=> Xanthosine 5'-phosphate + NADH + H+ (R01130, EC 1.1.1.205). Catalysed by IMP dehydrogenase: impdh1b (114549969), impdh2 (114559263), impdh1a (114560389).
Step 2: Xanthosine 5'-phosphate => GMP. ATP + Xanthosine 5'-phosphate + Ammonia <=> AMP + Diphosphate + GMP (R01230, EC 6.3.5.2). Catalysed by GMP synthase (glutamine-hydrolysing): gmps (114552741). Alternatively: ATP + Xanthosine 5'-phosphate + L-Glutamine + H2O <=> AMP + Diphosphate + GMP + L-Glutamate (R01231, EC 6.3.5.2). Catalysed by GMP synthase (glutamine-hydrolysing): gmps.
Step 3: GMP <=> GDP. ATP + GMP <=> ADP + GDP (R00332, EC 2.7.4.8). Catalysed by guanylate kinase: guk1b (114562076), guk1a (114565590).
Step 4: GDP <=> GTP. ATP + GDP <=> ADP + GTP (R00330, EC 2.7.4.6). Catalysed by nucleoside-diphosphate kinase: 114547964, nme7, nme4, 114569211, nme3, nme6; adenylate/nucleoside-diphosphate kinase: ak9.

Reaction sequence 4:
Step 1: ADP => dADP. dADP + Thioredoxin disulfide + H2O <=> Thioredoxin + ADP (R02017, EC 1.17.4.1). Catalysed by ribonucleoside-diphosphate reductase subunit M1: 114553202, 114567325; ribonucleoside-diphosphate reductase subunit M2: 114553096, 114553266, rrm2b (114567872).
Step 2: dADP <=> dATP. ATP + dADP <=> ADP + dATP (R01137, EC 2.7.4.6). Catalysed by nucleoside-diphosphate kinase: 114547964, nme7, nme4, 114569211, nme3, nme6; adenylate/nucleoside-diphosphate kinase: ak9.
Step 3: New starting compound: GDP => dGDP. dGDP + Thioredoxin disulfide + H2O <=> GDP + Thioredoxin (R02019, EC 1.17.4.1). Catalysed by ribonucleoside-diphosphate reductase subunit M1: 114553202, 114567325; ribonucleoside-diphosphate reductase subunit M2: 114553096, 114553266, rrm2b.
Step 4: dGDP <=> dGTP. ATP + dGDP <=> ADP + dGTP (R01857, EC 2.7.4.6). Catalysed by nucleoside-diphosphate kinase: 114547964, nme7, nme4, 114569211, nme3, nme6; adenylate/nucleoside-diphosphate kinase: ak9.
Step 5: New starting compound: CDP => dCDP. dCDP + Thioredoxin disulfide + H2O <=> Thioredoxin + CDP (R02024, EC 1.17.4.1). Catalysed by ribonucleoside-diphosphate reductase subunit M1: 114553202, 114567325; ribonucleoside-diphosphate reductase subunit M2: 114553096, 114553266, rrm2b.
Step 6: dCDP => dCTP. ATP + dCDP <=> ADP + dCTP (R02326, EC 2.7.4.6). Catalysed by nucleoside-diphosphate kinase: 114547964, nme7, nme4, 114569211, nme3, nme6; adenylate/nucleoside-diphosphate kinase: ak9.
Step 7: New starting compound: UDP => dUDP. dUDP + Thioredoxin disulfide + H2O <=> Thioredoxin + UDP (R02018, EC 1.17.4.1). Catalysed by ribonucleoside-diphosphate reductase subunit M1: 114553202, 114567325; ribonucleoside-diphosphate reductase subunit M2: 114553096, 114553266, rrm2b.
Step 8: dUDP => dUTP. ATP + dUDP <=> ADP + dUTP (R02331, EC 2.7.4.6). Catalysed by nucleoside-diphosphate kinase: 114547964, nme7, nme4, 114569211, nme3, nme6; adenylate/nucleoside-diphosphate kinase: ak9.

Reaction sequence 5 (genes listed for only part of it):
Step 1: Xanthine => Urate. Reaction R02103 or R02107. No gene is listed for this step.
Step 2: Urate => 5-Hydroxyisourate. Urate + Oxygen + H2O <=> 5-Hydroxyisourate + Hydrogen peroxide (R02106, EC 1.7.3.3). Catalysed by urate oxidase: uox (114561451).
Step 3: 5-Hydroxyisourate => 5-Hydroxy-2-oxo-4-ureido-2,5-dihydro-1H-imidazole-5-carboxylate. 5-Hydroxyisourate + H2O <=> 5-Hydroxy-2-oxo-4-ureido-2,5-dihydro-1H-imidazole-5-carboxylate (R06601, EC 3.5.2.17). Catalysed by 5-hydroxyisourate hydrolase: urahb (114559639), uraha (114561305).
Step 4: 5-Hydroxy-2-oxo-4-ureido-2,5-dihydro-1H-imidazole-5-carboxylate => (S)-Allantoin. 5-Hydroxy-2-oxo-4-ureido-2,5-dihydro-1H-imidazole-5-carboxylate <=> (S)-Allantoin + CO2 (R06604, EC 4.1.1.97). Catalysed by 2-oxo-4-hydroxy-4-carboxy-5-ureidoimidazoline decarboxylase: urad (114549256).
Step 5: (S)-Allantoin <=> Allantoate. (S)-Allantoin + H2O <=> Allantoate (R02425, EC 3.5.2.5). Catalysed by allantoinase: zgc:103559 (114561527).
Step 6: Allantoate <=> Urea. Allantoate + H2O <=> (S)-Ureidoglycolate + Urea (R02422, EC 3.5.3.4). Catalysed by allantoicase: allc (114573732).

Reaction sequence 6 (genes listed for only part of it):
Step 1: AMP => IMP. AMP + H2O <=> IMP + Ammonia (R00181, EC 3.5.4.6). Catalysed by AMP deaminase: 114554049, ampd3a (114555868), ampd1 (114558330), ampd2b (114558452), ampd3b (114560341).
Step 2: IMP => Inosine. IMP + H2O <=> Inosine + Orthophosphate (R01126, EC 3.1.3.5). Catalysed by 5'-nucleotidase: 114547101, 114547411, nt5m (114548224), 114560176, nt5c1aa (114568430), nt5c2l1 (114570883), nt5c2b (114570977), nt5c2a (114572033), nt5c1bb (114573377); 5'-nucleotidase: 114546597, nt5e (114573493).
Step 3: From the substrate of step 1: AMP => Adenosine. AMP + H2O <=> Adenosine + Orthophosphate (R00183, EC 3.1.3.5). Catalysed by 5'-nucleotidase: 114547101, 114547411, nt5m, 114560176, nt5c1aa, nt5c2l1, nt5c2b, nt5c2a, nt5c1bb; 5'-nucleotidase: 114546597, nt5e.
Step 4: Adenosine => Inosine. Adenosine + H2O <=> Inosine + Ammonia (R01560, EC 3.5.4.4). Catalysed by adenosine deaminase: ada (114558770); purine-nucleoside/S-methyl-5'-thioadenosine phosphorylase / adenosine deaminase: lacc1 (114563527); adenosine deaminase CECR1: ada2b (114550181), ada2a (114560049).
Step 5: Inosine <=> Hypoxanthine. Inosine + Orthophosphate <=> Hypoxanthine + alpha-D-Ribose 1-phosphate (R01863, EC 2.4.2.1). Catalysed by purine-nucleoside phosphorylase: pnp5a (114545704), 114551543, pnp4a (114553908), pnp6 (114560554), pnp5b (114565716); purine-nucleoside/S-methyl-5'-thioadenosine phosphorylase / adenosine deaminase: lacc1.
Step 6: Hypoxanthine => Xanthine. Reaction R01768 or R01769. No gene is listed for this step.
Step 7: Xanthine => Urate. Reaction R02103 or R02107. No gene is listed for this step.

Reaction sequence 7 (genes listed for only part of it):
Step 1: GMP => Guanosine. GMP + H2O <=> Guanosine + Orthophosphate (R01227, EC 3.1.3.5). Catalysed by 5'-nucleotidase: 114547101, 114547411, nt5m, 114560176, nt5c1aa, nt5c2l1, nt5c2b, nt5c2a, nt5c1bb; 5'-nucleotidase: 114546597, nt5e.
Step 2: Guanosine <=> Guanine. Guanosine + Orthophosphate <=> Guanine + alpha-D-Ribose 1-phosphate (R02147, EC 2.4.2.1). Catalysed by purine-nucleoside phosphorylase: pnp5a, 114551543, pnp4a, pnp6, pnp5b; purine-nucleoside/S-methyl-5'-thioadenosine phosphorylase / adenosine deaminase: lacc1.
Step 3: Guanine => Xanthine. Guanine + H2O <=> Xanthine + Ammonia (R01676, EC 3.5.4.3). Catalysed by guanine deaminase: gda (114556384).
Step 4: Xanthine => Urate. Reaction R02103 or R02107. No gene is listed for this step.

Further reactions:
D-Ribose 5-phosphate => 5-Phospho-alpha-D-ribose 1-diphosphate. ATP + D-Ribose 5-phosphate <=> AMP + 5-Phospho-alpha-D-ribose 1-diphosphate (R01049, EC 2.7.6.1). Catalysed by ribose-phosphate pyrophosphokinase: prps2 (114551077), prps1b (114562937).
1-(5'-Phosphoribosyl)-5-amino-4-imidazolecarboxamide <=> 5-Amino-4-imidazolecarboxyamide. 1-(5'-Phosphoribosyl)-5-amino-4-imidazolecarboxamide + Diphosphate <=> 5-Amino-4-imidazolecarboxyamide + 5-Phospho-alpha-D-ribose 1-diphosphate (R04378, EC 2.4.2.7). Catalysed by adenine phosphoribosyltransferase: aprt (114572581).
Hypoxanthine => IMP. IMP + Diphosphate <=> Hypoxanthine + 5-Phospho-alpha-D-ribose 1-diphosphate (R01132, EC 2.4.2.8). Catalysed by hypoxanthine phosphoribosyltransferase: hprt1l (114559747), hprt1 (114563182).
Adenine <=> Deoxyadenosine. Deoxyadenosine + Orthophosphate <=> Adenine + 2-Deoxy-D-ribose 1-phosphate (R02557, EC 2.4.2.1). Catalysed by purine-nucleoside phosphorylase: pnp5a, 114551543, pnp4a, pnp6, pnp5b.
Deoxyadenosine => dAMP. ATP + Deoxyadenosine <=> ADP + dAMP (R02089, EC 2.7.1.76). Catalysed by deoxycitidine/deoxyadenosine/deoxyguanosine kinase: zgc:110540 (114566804), dck (114571588).
dAMP <=> dADP. ATP + dAMP <=> ADP + dADP (R01547, EC 2.7.4.3). Catalysed by adenylate kinase: ak7b, ak8, ak4, ak5, ak2, ak1, 114573351; adenylate kinase: ak6; adenylate/nucleoside-diphosphate kinase: ak9.
dAMP <=> Deoxyadenosine. dAMP + H2O <=> Deoxyadenosine + Orthophosphate (R02088, EC 3.1.3.5, 3.1.3.89). Catalysed by 5'-nucleotidase: 114547101, 114547411, nt5m, 114560176, nt5c1aa, nt5c2l1, nt5c2b, nt5c2a, nt5c1bb; 5'-deoxynucleotidase: hddc2 (114572985); 5'-nucleotidase: 114546597, nt5e.
Deoxyadenosine => Deoxyinosine. Deoxyadenosine + H2O <=> Deoxyinosine + Ammonia (R02556, EC 3.5.4.4). Catalysed by adenosine deaminase: ada; adenosine deaminase CECR1: ada2b, ada2a.
Deoxyinosine <=> Hypoxanthine. Deoxyinosine + Orthophosphate <=> Hypoxanthine + 2-Deoxy-D-ribose 1-phosphate (R02748, EC 2.4.2.1). Catalysed by purine-nucleoside phosphorylase: pnp5a, 114551543, pnp4a, pnp6, pnp5b.
AMP <=> Adenine. AMP + Diphosphate <=> Adenine + 5-Phospho-alpha-D-ribose 1-diphosphate (R00190, EC 2.4.2.7). Catalysed by adenine phosphoribosyltransferase: aprt.
Adenosine <=> AMP. ATP + Adenosine <=> ADP + AMP (R00185, EC 2.7.1.20). Catalysed by adenosine kinase: 114547877, 114571923.
Adenosine <=> Adenine. Adenosine + Orthophosphate <=> Adenine + alpha-D-Ribose 1-phosphate (R01561, EC 2.4.2.1). Catalysed by purine-nucleoside phosphorylase: pnp5a, 114551543, pnp4a, pnp6, pnp5b; purine-nucleoside/S-methyl-5'-thioadenosine phosphorylase / adenosine deaminase: lacc1.
Xanthine => Xanthosine 5'-phosphate. Xanthosine 5'-phosphate + Diphosphate <=> Xanthine + 5-Phospho-alpha-D-ribose 1-diphosphate (R02142, EC 2.4.2.8). Catalysed by hypoxanthine phosphoribosyltransferase: hprt1l, hprt1.
Xanthosine 5'-phosphate => Xanthosine. Xanthosine 5'-phosphate + H2O <=> Xanthosine + Orthophosphate (R02719, EC 3.1.3.5). Catalysed by 5'-nucleotidase: 114547101, 114547411, nt5m, 114560176, nt5c1aa, nt5c2l1, nt5c2b, nt5c2a, nt5c1bb; 5'-nucleotidase: 114546597, nt5e.
Xanthosine <=> Xanthine. Xanthosine + Orthophosphate <=> Xanthine + alpha-D-Ribose 1-phosphate (R02297, EC 2.4.2.1). Catalysed by purine-nucleoside phosphorylase: pnp5a, 114551543, pnp4a, pnp6, pnp5b.
ADP => AMP. ADP + H2O <=> AMP + Orthophosphate (R00122, EC 3.6.1.5). Catalysed by apyrase: entpd1 (114547886), entpd3 (114557293).
P1,P4-Bis(5'-adenosyl)tetraphosphate => ATP. P1,P4-Bis(5'-adenosyl)tetraphosphate + H2O <=> ATP + AMP (R00184, EC 3.6.1.17). Catalysed by bis(5'-nucleosidyl)-tetraphosphatase: nudt2 (114554646).
ATP => ADP. ATP + H2O <=> ADP + Orthophosphate (R00086, EC 3.6.1.15, 3.6.1.5, 3.6.1.-). Catalysed by adenosinetriphosphatase: entpd2b (114571128); apyrase: entpd1, entpd3; nucleoside-triphosphatase: ntpcr (114572409).
ATP => AMP. ATP + H2O <=> AMP + Diphosphate (R00087, EC 3.6.1.9). Catalysed by ectonucleotide pyrophosphatase/phosphodiesterase family member 1/3: 114568534, enpp1 (114573008).
ATP => 3',5'-Cyclic AMP. ATP <=> 3',5'-Cyclic AMP + Diphosphate (R00089, EC 4.6.1.1). Catalysed by adenylate cyclase 1: 114560976, 114565945; adenylate cyclase 2: adcy2a (114556982), adcy2b (114568098); adenylate cyclase 3: adcy3a (114557128), 114572936; adenylate cyclase 5: adcy5 (114563925); adenylate cyclase 6: adcy6 (114558670), 114558853; adenylate cyclase 7: adcy7 (114555545); adenylate cyclase 8: adcy8 (114564992), si:dkey-206f10.1 (114572973); adenylate cyclase 9: 114565456, adcy9b (114569437).
3',5'-Cyclic AMP => AMP. 3',5'-Cyclic AMP + H2O <=> AMP (R00191, EC 3.1.4.17, 3.1.4.53). Catalysed by cAMP-specific phosphodiesterase 4: pde4d (114555953), pde4cb (114561035), pde4ba (114562131), 114562206, pde4ca (114564752), 114564799, pde4a (114568973); cGMP-inhibited 3',5'-cyclic phosphodiesterase B: pde3b (114559509); dual 3',5'-cyclic-AMP and -GMP phosphodiesterase 11: pde11al (114557106), pde11a (114564474); calcium/calmodulin-dependent 3',5'-cyclic nucleotide phosphodiesterase: pde1ca (114549114), pde1b (114554257), pde1a (114564384), 114565730; cGMP-dependent 3',5'-cyclic phosphodiesterase: pde2a (114552574); high affinity cAMP-specific 3',5'-cyclic phosphodiesterase 7: pde7a (114549263), pde7b (114573143); high affinity cAMP-specific and IBMX-insensitive 3',5'-cyclic phosphodiesterase 8: pde8a (114553975), pde8b (114570696); cAMP and cAMP-inhibited cGMP 3',5'-cyclic phosphodiesterase 10: pde10a (114572275); cGMP-inhibited 3',5'-cyclic phosphodiesterase A: 114552880, 114559530.
GMP => IMP. IMP + Ammonia + NADP+ <=> GMP + NADPH + H+ (R01134, EC 1.7.1.7). Catalysed by GMP reductase: gmpr2 (114545995), gmpr (114568050).
Guanine => GMP. GMP + Diphosphate <=> Guanine + 5-Phospho-alpha-D-ribose 1-diphosphate (R01229, EC 2.4.2.8). Catalysed by hypoxanthine phosphoribosyltransferase: hprt1l, hprt1.
GDP => GMP. GDP + H2O <=> GMP + Orthophosphate (R00328, EC 3.6.1.5, 3.6.1.6). Catalysed by apyrase: entpd1, entpd3; ectonucleoside triphosphate diphosphohydrolase 5/6: entpd5a (114546974), entpd6 (114572072), entpd5b (114572703); soluble calcium-activated nucleotidase 1: cant1a (114569538), cant1b (114570446); ectonucleoside triphosphate diphosphohydrolase 4: entpd4 (114555913).
dGTP => dGMP. dGTP + H2O <=> dGMP + Diphosphate (R01855, EC 3.6.1.-). Catalysed by XTP/dITP diphosphohydrolase: itpa (114562057).
dGMP <=> Deoxyguanosine. dGMP + H2O <=> Deoxyguanosine + Orthophosphate (R01968, EC 3.1.3.5, 3.1.3.89). Catalysed by 5'-nucleotidase: 114547101, 114547411, nt5m, 114560176, nt5c1aa, nt5c2l1, nt5c2b, nt5c2a, nt5c1bb; 5'-deoxynucleotidase: hddc2; 5'-nucleotidase: 114546597, nt5e.
Deoxyguanosine <=> dGMP. ATP + Deoxyguanosine <=> ADP + dGMP (R01967, EC 2.7.1.113). Catalysed by deoxycitidine/deoxyadenosine/deoxyguanosine kinase: zgc:110540, dck; deoxyguanosine kinase: dguok (114555119).
dGMP <=> dGDP. ATP + dGMP <=> ADP + dGDP (R02090, EC 2.7.4.8). Catalysed by guanylate kinase: guk1b, guk1a.
N6-Succino-2-amino-2'-deoxyadenylate => dZMP. N6-Succino-2-amino-2'-deoxyadenylate <=> dZMP + Fumarate (R12851, EC 4.3.2.2). Catalysed by adenylosuccinate lyase: adsl.
dZMP => dZDP. dZMP + ATP <=> dZDP + ADP (R12852, EC 2.7.4.8). Catalysed by guanylate kinase: guk1b, guk1a.
dZDP => dZTP. dZDP + ATP <=> dZTP + ADP (R12853, EC 2.7.4.6). Catalysed by nucleoside-diphosphate kinase: 114547964, nme7, nme4, 114569211, nme3, nme6.
Deoxyguanosine <=> Guanine. Deoxyguanosine + Orthophosphate <=> Guanine + 2-Deoxy-D-ribose 1-phosphate (R01969, EC 2.4.2.1). Catalysed by purine-nucleoside phosphorylase: pnp5a, 114551543, pnp4a, pnp6, pnp5b.
GTP => GDP. GTP + H2O <=> GDP + Orthophosphate (R00335, EC 3.6.1.5). Catalysed by apyrase: entpd1, entpd3.
GTP => GMP. GTP + H2O <=> GMP + Diphosphate (R00426, EC 3.6.1.9). Catalysed by ectonucleotide pyrophosphatase/phosphodiesterase family member 1/3: 114568534, enpp1.
Guanosine 3'-diphosphate 5'-triphosphate <=> Guanosine 3',5'-bis(diphosphate). Guanosine 3'-diphosphate 5'-triphosphate + H2O <=> Guanosine 3',5'-bis(diphosphate) + Orthophosphate (R03409, EC 3.6.1.11). Catalysed by exopolyphosphatase: prune1 (114557819).
Guanosine 3',5'-bis(diphosphate) <=> GDP. Guanosine 3',5'-bis(diphosphate) + H2O <=> GDP + Diphosphate (R00336, EC 3.1.7.2). Catalysed by guanosine-3',5'-bis(diphosphate) 3'-pyrophosphohydrolase: 114555205, 114561276.
GTP => 3',5'-Cyclic GMP. GTP <=> 3',5'-Cyclic GMP + Diphosphate (R00434, EC 4.6.1.1, 4.6.1.2). Catalysed by guanylate cyclase, other: 114557207, 114562423; adenylate cyclase 1: 114560976, 114565945; adenylate cyclase 2: adcy2a, adcy2b; adenylate cyclase 3: adcy3a, 114572936; adenylate cyclase 5: adcy5; adenylate cyclase 6: adcy6, 114558853; adenylate cyclase 7: adcy7; adenylate cyclase 8: adcy8, si:dkey-206f10.1; adenylate cyclase 9: 114565456, adcy9b; guanylate cyclase soluble subunit alpha: gucy1a2 (114552700), gucy1a1 (114569342); guanylate cyclase soluble subunit beta: gucy1b2 (114551099), gucy1b1 (114569351); heat-stable enterotoxin receptor: gucy2cb (114548595), gucy2ca (114569820); guanylate cyclase 2D/E: 114546096; guanylate cyclase 2F: gc2 (114545353), gucy2f (114552532); atrial natriuretic peptide receptor 1: npr1 (114557964); atrial natriuretic peptide receptor 2: 114546121, 114561657, npr2 (114571298); guanylate cyclase 2G: gucy2g (114548549).
3',5'-Cyclic GMP => GMP. 3',5'-Cyclic GMP + H2O <=> GMP (R01234, EC 3.1.4.17, 3.1.4.35). Catalysed by rod cGMP-specific 3',5'-cyclic phosphodiesterase subunit alpha: pde6a (114562876); cGMP-inhibited 3',5'-cyclic phosphodiesterase B: pde3b; dual 3',5'-cyclic-AMP and -GMP phosphodiesterase 11: pde11al, pde11a; calcium/calmodulin-dependent 3',5'-cyclic nucleotide phosphodiesterase: pde1ca, pde1b, pde1a, 114565730; rod cGMP-specific 3',5'-cyclic phosphodiesterase subunit beta: pde6b (114571333); cone cGMP-specific 3',5'-cyclic phosphodiesterase subunit alpha': pde6c (114548079), 114572356; retinal rod rhodopsin-sensitive cGMP 3',5'-cyclic phosphodiesterase subunit delta: pde6d (114560929); high affinity cGMP-specific 3',5'-cyclic phosphodiesterase 9: 114551256, pde9ac (114552879), 114563701, pde9aa (114563970); cGMP-specific 3',5'-cyclic phosphodiesterase: pde5ab (114545849), pde5aa (114546809); cGMP-dependent 3',5'-cyclic phosphodiesterase: pde2a; cAMP and cAMP-inhibited cGMP 3',5'-cyclic phosphodiesterase 10: pde10a; cGMP-inhibited 3',5'-cyclic phosphodiesterase A: 114552880, 114559530.
GTP => P1,P4-Bis(5'-guanosyl) tetraphosphate. P1,P4-Bis(5'-guanosyl) tetraphosphate + H2O <=> GTP + GMP (R01232, EC 3.6.1.17). Catalysed by bis(5'-nucleosidyl)-tetraphosphatase: nudt2.
P1,P3-Bis(5'-adenosyl) triphosphate => ADP. P1,P3-Bis(5'-adenosyl) triphosphate + H2O <=> ADP + AMP (R00187, EC 3.6.1.29). Catalysed by bis(5'-adenosyl)-triphosphatase: fhit (114554483); ectonucleotide pyrophosphatase/phosphodiesterase family member 4: enpp4 (114551217).
ITP => IDP. ITP + H2O <=> IDP + Orthophosphate (R00719, EC 3.6.1.5). Catalysed by apyrase: entpd1, entpd3.
IDP <=> ITP. ATP + IDP <=> ADP + ITP (R00722, EC 2.7.4.6). Catalysed by nucleoside-diphosphate kinase: 114547964, nme7, nme4, 114569211, nme3, nme6; adenylate/nucleoside-diphosphate kinase: ak9.
ITP => IMP. ITP + H2O <=> IMP + Diphosphate (R00720, EC 3.6.1.66). Catalysed by XTP/dITP diphosphohydrolase: itpa.
IDP => IMP. IDP + H2O <=> IMP + Orthophosphate (R00961, EC 3.6.1.5, 3.6.1.6, 3.6.1.64). Catalysed by apyrase: entpd1, entpd3; ectonucleoside triphosphate diphosphohydrolase 5/6: entpd5a, entpd6, entpd5b; soluble calcium-activated nucleotidase 1: cant1a, cant1b; ectonucleoside triphosphate diphosphohydrolase 4: entpd4; U8 snoRNA-decapping enzyme: zgc:103759 (114559197).
ADP-ribose => D-Ribose 5-phosphate. ADP-ribose + H2O <=> AMP + D-Ribose 5-phosphate (R01054, EC 3.6.1.13, 3.6.1.53). Catalysed by manganese-dependent ADP-ribose/CDP-alcohol diphosphatase: adprm (114548639); ADP-ribose diphosphatase / 8-oxo-dGDP phosphatase / ADP-D-ribose pyrophosphorylase: nudt5 (114550087); ADP-ribose diphosphatase: nudt9 (114569469).
alpha-D-Ribose 1-phosphate <=> D-Ribose 5-phosphate (R01057, EC 5.4.2.2, 5.4.2.7). Catalysed by phosphoglucomutase: pgm1 (114561410), 114565099; phosphoglucomutase / phosphopentomutase: pgm2 (114568059).
P1,P4-Bis(5'-xanthosyl) tetraphosphate => XTP. P1,P4-Bis(5'-xanthosyl) tetraphosphate + H2O <=> XTP + Xanthosine 5'-phosphate (R02805, EC 3.6.1.17). Catalysed by bis(5'-nucleosidyl)-tetraphosphatase: nudt2.
XTP => Xanthosine 5'-phosphate. XTP + H2O <=> Xanthosine 5'-phosphate + Diphosphate (R02720, EC 3.6.1.66). Catalysed by XTP/dITP diphosphohydrolase: itpa.
dIDP <=> dITP. ATP + dIDP <=> ADP + dITP (R03530, EC 2.7.4.6). Catalysed by nucleoside-diphosphate kinase: 114547964, nme7, nme4, 114569211, nme3, nme6; adenylate/nucleoside-diphosphate kinase: ak9.
dITP => 2'-Deoxyinosine 5'-phosphate. dITP + H2O <=> 2'-Deoxyinosine 5'-phosphate + Diphosphate (R03531, EC 3.6.1.66). Catalysed by XTP/dITP diphosphohydrolase: itpa.
dIDP => 2'-Deoxyinosine 5'-phosphate. dIDP + H2O <=> 2'-Deoxyinosine 5'-phosphate + Orthophosphate (R10235, EC 3.6.1.64). Catalysed by U8 snoRNA-decapping enzyme: zgc:103759.
Sulfate => Adenylyl sulfate. ATP + Sulfate <=> Diphosphate + Adenylyl sulfate (R00529, EC 2.7.7.4). Catalysed by 3'-phosphoadenosine 5'-phosphosulfate synthase: papss1 (114571531), 114572443.
Adenylyl sulfate => 3'-Phosphoadenylyl sulfate. ATP + Adenylyl sulfate <=> ADP + 3'-Phosphoadenylyl sulfate (R00509, EC 2.7.1.25). Catalysed by 3'-phosphoadenosine 5'-phosphosulfate synthase: papss1, 114572443.

This pathway is Purine metabolism - Perca flavescens (yellow perch).
KEGG pathway pflv00230
Class: Metabolism > Nucleotide metabolism

Modules complete in this genome:
De novo purine biosynthesis, PRPP + glutamine => IMP (M00048)
Adenine ribonucleotide biosynthesis, IMP => ADP,ATP (M00049)
Guanine ribonucleotide biosynthesis, IMP => GDP,GTP (M00050)
Deoxyribonucleotide biosynthesis, ADP/GDP/CDP/UDP => dATP/dGTP/dCTP/dUTP (M00053)
PRPP biosynthesis, ribose-5P => PRPP (M00005)
